Organism: Zostera marina
Source: MapMan bin assignment (PLAZA 5.0)

Genes assigned to this bin (7):
Zosma02g00170, Zosma02g00200, Zosma03g09470, Zosma04g06340, Zosma05g15530, Zosma06g30480, Zosma06g30490

MapMan bin: Protein homeostasis > ubiquitin-proteasome system > ubiquitin-fold protein deconjugation > ubiquitin deconjugation > UBP deubiquitinase activities > deubiquitinase (UBP12-13)
Identifier: 19.2.3.1.1.5
Parent bin: Protein homeostasis > ubiquitin-proteasome system > ubiquitin-fold protein deconjugation > ubiquitin deconjugation > UBP deubiquitinase activities
